L-methionine biosynthesis via salvage pathway in Halobacillus salinus

Class: Amino-acid biosynthesis. Proteins placed by automatic annotation (unreviewed entries).

Sub-pathway: S-methyl-5-thio-alpha-D-ribose 1-phosphate from S-methyl-5'-thioadenosine (hydrolase route)
Step 1 of 2: adenosylhomocysteine nucleosidase (EC 3.2.2.9); methylthioadenosine nucleosidase (EC 3.2.2.16). Genes: mtnN (E4663_04255, A0A4Z0H2X4)
  S-methyl-5'-thioadenosine + H2O = 5-(methylsulfanyl)-D-ribose + adenine [RHEA:13617]
  S-adenosyl-L-homocysteine + H2O = S-(5-deoxy-D-ribos-5-yl)-L-homocysteine + adenine [RHEA:17805]
  5'-deoxyadenosine + H2O = 5-deoxy-D-ribose + adenine [RHEA:29859]
